FAD biosynthesis in Ktedonosporobacter rubrisoli

Class: Cofactor biosynthesis. Proteins placed by automatic annotation (unreviewed entries).

Sub-pathway: FAD from FMN
Step 1 of 1: FAD synthase (EC 2.7.7.2); riboflavin kinase (EC 2.7.1.26). Genes: EPA93_40880 (A0A4P6K1F4)
  FMN + ATP + H(+) = FAD + diphosphate [RHEA:17237]
  riboflavin + ATP = FMN + ADP + H(+) [RHEA:14357]
